EMBL GEMs Sedimenticola selenatireducens DSM 17993: Murein Recycling
Organism: Sedimenticola selenatireducens DSM 17993
31 reactions and 22 genes.
The model file names no subsystems; reactions are grouped by the subsystem or pathway that their identifiers have in BiGG, VMH, KEGG or MetaCyc, so a group may be only a fragment of its pathway.

1. Murein D,D-endopeptidase (murein5px4p) (periplasm) (MDDEP3pp)
   H2O + Two disacharide linked murein units, pentapeptide crosslinked tetrapeptide (A2pm->D-ala) (middle of chain) => Two linked disacharide pentapeptide and tetrapeptide murein units (uncrosslinked, middle of chain)  (periplasm)
   Genes: WP_084609891.1

2. Murein D,D-endopeptidase (murein4px4px4p) (periplasm) (MDDEP4pp)
   H2O + Three disacharide linked murein units (tetrapeptide crosslinked tetrapeptide (A2pm->D-ala) & tetrapeptide corsslinked tetrapeptide (A2pm->D-ala)) (middle of chain) => Three disacharide linked murein units (tetrapeptide crosslinked tetrapeptide (A2pm->D-ala), one uncrosslinked tetrapaptide) (middle of chain)  (periplasm)
   Genes: WP_084609891.1

3. Murein lytic transglycosylase (murein4px4p4p) (periplasm) (MLTGY4pp)
   Three disacharide linked murein units (tetrapeptide crosslinked tetrapeptide (A2pm->D-ala), one uncrosslinked tetrapaptide) (middle of chain) => N-Acetyl-D-glucosamine(anhydrous)N-Acetylmuramyl-tetrapeptide + Two disacharide linked murein units, tetrapeptide corsslinked tetrapeptide (A2pm->D-ala) (middle of chain)  (periplasm)
   Genes: WP_037375403.1 or WP_037375730.1 or WP_037376030.1 or WP_037376250.1 or WP_051301758.1

4. N-Acetyl-D-glucosamine(anhydrous)N-Acetylmuramyl-tetrapeptide amidase (periplasm) (AGM4PApp)
   N-Acetyl-D-glucosamine(anhydrous)N-Acetylmuramyl-tetrapeptide + H2O => L-alanine-D-glutamate-meso-2,6-diaminoheptanedioate-D-alanine + N-Acetyl-D-glucosamine(anhydrous)N-Acetylmuramic acid  (periplasm)
   Genes: WP_029134424.1

5. Tetrapeptide (LalaDgluMdapDala) transport via ABC system (periplasm) (4PEPTabcpp)
   ATP [cytosol] + H2O [cytosol] + L-alanine-D-glutamate-meso-2,6-diaminoheptanedioate-D-alanine [periplasm] => L-alanine-D-glutamate-meso-2,6-diaminoheptanedioate-D-alanine [cytosol] + ADP [cytosol] + H+ [cytosol] + Phosphate [cytosol]

6. UDP-N-acetylmuramate:L-alanyl-gamma-D-glutamyl-meso-diaminopimelate-D-alanine ligase (UM4PL)
   L-alanine-D-glutamate-meso-2,6-diaminoheptanedioate-D-alanine + ATP + UDP-N-acetylmuramate => ADP + H+ + Phosphate + UDP-N-acetylmuramoyl-L-alanyl-D-gamma-glutamyl-meso-2,6-diaminopimelate-D-alanine  (cytosol)
   Genes: WP_029133222.1

7. UDP-N-acetylmuramoyl-L-alanyl-D-gamma-glutamyl-meso-2,6-diaminopimelate-D-alanine L,D-carboxypeptidase (UM4PCP)
   H2O + UDP-N-acetylmuramoyl-L-alanyl-D-gamma-glutamyl-meso-2,6-diaminopimelate-D-alanine => D-Alanine + UDP-N-acetylmuramoyl-L-alanyl-D-gamma-glutamyl-meso-2,6-diaminopimelate  (cytosol)

8. GlcNAc-anhMurNAc transport in via proton symport (periplasm) (AGMt2pp)
   N-Acetyl-D-glucosamine(anhydrous)N-Acetylmuramic acid [periplasm] + H+ [periplasm] => N-Acetyl-D-glucosamine(anhydrous)N-Acetylmuramic acid [cytosol] + H+ [cytosol]
   Genes: WP_029133641.1

9. N-Acetyl-D-glucosamine(anhydrous)N-Acetylmuramyl beta -1,4-N-acetylglucosaminidase (AGMH)
   N-Acetyl-D-glucosamine(anhydrous)N-Acetylmuramic acid + H2O => N-Acetyl-D-glucosamine + 1,6-anhydrous-N-Acetylmuramate  (cytosol)
   Genes: WP_029132542.1 or WP_029132794.1

10. N-acetylglucosamine kinase (ACGAMK), EC 2.7.1.59
   N-Acetyl-D-glucosamine + ATP => N-Acetyl-D-glucosamine 6-phosphate + ADP + H+  (cytosol)

11. 1,6-anhydrous-N-Acetylmuramate kinase (ANHMK)
   1,6-anhydrous-N-Acetylmuramate + ATP + H2O => N-acetylmuramate 6-phosphate + ADP + H+  (cytosol)
   Genes: WP_051302470.1

12. GlcNAc-anhMurNAc tetrapeptide transport in via proton symport (periplasm) (AGM4Pt2pp)
   N-Acetyl-D-glucosamine(anhydrous)N-Acetylmuramyl-tetrapeptide [periplasm] + H+ [periplasm] => N-Acetyl-D-glucosamine(anhydrous)N-Acetylmuramyl-tetrapeptide [cytosol] + H+ [cytosol]
   Genes: WP_029133641.1

13. N-Acetyl-D-glucosamine(anhydrous)N-Acetylmuramyl-tetrapeptide amidase (AGM4PA)
   N-Acetyl-D-glucosamine(anhydrous)N-Acetylmuramyl-tetrapeptide + H2O => L-alanine-D-glutamate-meso-2,6-diaminoheptanedioate-D-alanine + N-Acetyl-D-glucosamine(anhydrous)N-Acetylmuramic acid  (cytosol)
   Genes: WP_029134253.1

14. N-Acetyl-D-glucosamine(anhydrous)N-Acetylmuramyl-tetrapeptide beta -1,4-N-acetylglucosaminidase (AGM4PH)
   N-Acetyl-D-glucosamine(anhydrous)N-Acetylmuramyl-tetrapeptide + H2O => N-Acetyl-D-glucosamine + 1,6-anhydrous-N-Acetylmuramyl-tetrapeptide  (cytosol)
   Genes: WP_029132542.1 or WP_029132794.1

15. Anhydrous-N-Acetylmuramyl-tetrapeptide amidase (AM4PA)
   1,6-anhydrous-N-Acetylmuramyl-tetrapeptide + H2O => L-alanine-D-glutamate-meso-2,6-diaminoheptanedioate-D-alanine + 1,6-anhydrous-N-Acetylmuramate  (cytosol)
   Genes: WP_029134253.1

16. Murein D,D-endopeptidase (murein4px4p) (periplasm) (MDDEP1pp)
   H2O + Two disacharide linked murein units, tetrapeptide corsslinked tetrapeptide (A2pm->D-ala) (middle of chain) => Two linked disacharide tetrapeptide murein units (uncrosslinked, middle of chain)  (periplasm)
   Genes: WP_084609891.1

17. Murein lytic transglycosylase (murein4p4p) (periplasm) (MLTGY1pp)
   Two linked disacharide tetrapeptide murein units (uncrosslinked, middle of chain) => 2 N-Acetyl-D-glucosamine(anhydrous)N-Acetylmuramyl-tetrapeptide  (periplasm)
   Genes: WP_037375403.1 or WP_037375730.1 or WP_037376030.1 or WP_037376250.1 or WP_051301758.1

18. Murein L,D-endopeptidase (murein3px3p) (periplasm) (MLDEP1pp)
   H2O + Two disacharide linked murein units, tripeptide crosslinked tripeptide (A2pm->A2pm) (middle of chain) => Two linked disacharide tripeptide murein units (uncrosslinked, middle of chain)  (periplasm)
   Genes: WP_029131897.1 or WP_029134173.1 or WP_037375360.1 or WP_037375626.1 or WP_051301789.1 or WP_051301828.1 or WP_051302177.1

19. Murein lytic transglycosylase (murein3p3p) (periplasm) (MLTGY3pp)
   Two linked disacharide tripeptide murein units (uncrosslinked, middle of chain) => 2 N-Acetyl-D-glucosamine(anhydrous)N-Acetylmuramyl-tripeptide  (periplasm)
   Genes: WP_037375403.1 or WP_037375730.1 or WP_037376030.1 or WP_037376250.1 or WP_051301758.1

20. N-Acetyl-D-glucosamine(anhydrous)N-Acetylmuramyl-tripeptide amidase (periplasm) (AGM3PApp)
   N-Acetyl-D-glucosamine(anhydrous)N-Acetylmuramyl-tripeptide + H2O => L-alanine-D-glutamate-meso-2,6-diaminoheptanedioate + N-Acetyl-D-glucosamine(anhydrous)N-Acetylmuramic acid  (periplasm)
   Genes: WP_029134424.1

21. Tripeptide (LalaDgluMdap) transport via ABC system (periplasm) (3PEPTabcpp)
   ATP [cytosol] + H2O [cytosol] + L-alanine-D-glutamate-meso-2,6-diaminoheptanedioate [periplasm] => L-alanine-D-glutamate-meso-2,6-diaminoheptanedioate [cytosol] + ADP [cytosol] + H+ [cytosol] + Phosphate [cytosol]

22. L-alanyl-gamma-D-glutamyl-meso-diaminopimelate hydrolase (LADGMDH)
   L-alanine-D-glutamate-meso-2,6-diaminoheptanedioate + H2O => Meso-2,6-Diaminoheptanedioate + L-alanine-D-glutamate  (cytosol)

23. L-alanyl-gamma-glutamate epimerase (ALAGLUE), EC 5.1.1.20
   L-alanine-D-glutamate <=> L-alanine-L-glutamate  (cytosol)
   Genes: WP_029134538.1

24. L-alanyl-gamma-L-glutamate peptidase (LALGP), EC 3.4.13.18
   L-alanine-L-glutamate + H2O => L-Alanine + L-Glutamate  (cytosol)
   Genes: WP_029133805.1

25. UDP-N-acetylmuramate:L-alanyl-gamma-D-glutamyl-meso-diaminopimelate ligase (UM3PL)
   L-alanine-D-glutamate-meso-2,6-diaminoheptanedioate + ATP + UDP-N-acetylmuramate => ADP + H+ + Phosphate + UDP-N-acetylmuramoyl-L-alanyl-D-gamma-glutamyl-meso-2,6-diaminopimelate  (cytosol)
   Genes: WP_029133222.1

26. GlcNAc-anhMurNAc tripeptide transport in via proton symport (periplasm) (AGM3Pt2pp)
   N-Acetyl-D-glucosamine(anhydrous)N-Acetylmuramyl-tripeptide [periplasm] + H+ [periplasm] => N-Acetyl-D-glucosamine(anhydrous)N-Acetylmuramyl-tripeptide [cytosol] + H+ [cytosol]
   Genes: WP_029133641.1

27. N-Acetyl-D-glucosamine(anhydrous)N-Acetylmuramyl-tripeptide amidase (AGM3PA)
   N-Acetyl-D-glucosamine(anhydrous)N-Acetylmuramyl-tripeptide + H2O => L-alanine-D-glutamate-meso-2,6-diaminoheptanedioate + N-Acetyl-D-glucosamine(anhydrous)N-Acetylmuramic acid  (cytosol)
   Genes: WP_029134253.1

28. N-Acetyl-D-glucosamine(anhydrous)N-Acetylmuramyl-tripeptide beta -1,4-N-acetylglucosaminidase (AGM3PH)
   N-Acetyl-D-glucosamine(anhydrous)N-Acetylmuramyl-tripeptide + H2O => N-Acetyl-D-glucosamine + 1,6-anhydrous-N-Acetylmuramyl-tripeptide  (cytosol)
   Genes: WP_029132542.1 or WP_029132794.1

29. Anhydrous-N-Acetylmuramyl-tripeptide amidase (AM3PA)
   1,6-anhydrous-N-Acetylmuramyl-tripeptide + H2O => L-alanine-D-glutamate-meso-2,6-diaminoheptanedioate + 1,6-anhydrous-N-Acetylmuramate  (cytosol)
   Genes: WP_029134253.1

30. Murein L,D-endopeptidase (murein5px3p) (periplasm) (MLDEP2pp)
   H2O + Two disacharide linked murein units, pentapeptide corsslinked tripeptide (A2pm->A2pm) (middle of chain) => Two linked disacharide pentapeptide and tripeptide murein units (uncrosslinked, middle of chain)  (periplasm)
   Genes: WP_029131897.1 or WP_029134173.1 or WP_037375360.1 or WP_037375626.1 or WP_051301789.1 or WP_051301828.1 or WP_051302177.1

31. Murein lytic transglycosylase (murein4p3p) (periplasm) (MLTGY2pp)
   Two linked disacharide tetrapeptide and tripeptide murein units (uncrosslinked, middle of chain) => N-Acetyl-D-glucosamine(anhydrous)N-Acetylmuramyl-tripeptide + N-Acetyl-D-glucosamine(anhydrous)N-Acetylmuramyl-tetrapeptide  (periplasm)
   Genes: WP_037375403.1 or WP_037375730.1 or WP_037376030.1 or WP_037376250.1 or WP_051301758.1